L-arginine biosynthesis in Nocardioides panaciterrulae

Class: Amino-acid biosynthesis. Proteins placed by automatic annotation (unreviewed entries).

Sub-pathway: N(2)-acetyl-L-ornithine from L-glutamate
Step 1 of 4: amino-acid N-acetyltransferase (EC 2.3.1.1); glutamate N-acetyltransferase (EC 2.3.1.35). Genes: argJ (BJZ21_002099, A0A7Y9E6Z3)
  L-glutamate + acetyl-CoA = N-acetyl-L-glutamate + CoA + H(+) [RHEA:24292]
  N(2)-acetyl-L-ornithine + L-glutamate = N-acetyl-L-glutamate + L-ornithine [RHEA:15349]
Step 2 of 4: acetylglutamate kinase (EC 2.7.2.8). Genes: argB (BJZ21_002098, A0A7Y9E6G6)
  N-acetyl-L-glutamate + ATP = N-acetyl-L-glutamyl 5-phosphate + ADP [RHEA:14629]
Step 3 of 4: N-acetyl-gamma-glutamyl-phosphate reductase (EC 1.2.1.38). Genes: argC (BJZ21_002101, A0A7Y9E6A6)
  N-acetyl-L-glutamate 5-semialdehyde + phosphate + NADP(+) = N-acetyl-L-glutamyl 5-phosphate + NADPH + H(+) [RHEA:21588]
Step 4 of 4: acetylornithine transaminase (EC 2.6.1.11). Genes: argD (BJZ21_002097, A0A7Y9E6I6)
  N(2)-acetyl-L-ornithine + 2-oxoglutarate = N-acetyl-L-glutamate 5-semialdehyde + L-glutamate [RHEA:18049]

Sub-pathway: carbamoyl phosphate from bicarbonate
Step 1 of 1: carbamoyl-phosphate synthase (glutamine-hydrolyzing) (EC 6.3.5.5). Genes: carA (BJZ21_002142, A0A7Y9E6L2)
  hydrogencarbonate + L-glutamine + 2 ATP + H2O = carbamoyl phosphate + L-glutamate + 2 ADP + phosphate + 2 H(+) [RHEA:18633]
  L-glutamine + H2O = L-glutamate + NH4(+) [RHEA:15889]
Step 1 of 1: carbamoyl-phosphate synthase (glutamine-hydrolyzing) (EC 6.3.5.5); carbamoyl-phosphate synthase (ammonia) (EC 6.3.4.16). Genes: carB (BJZ21_002141, A0A7Y9E6E6)
  hydrogencarbonate + L-glutamine + 2 ATP + H2O = carbamoyl phosphate + L-glutamate + 2 ADP + phosphate + 2 H(+) [RHEA:18633]
  hydrogencarbonate + NH4(+) + 2 ATP = carbamoyl phosphate + 2 ADP + phosphate + 2 H(+) [RHEA:18029]

Sub-pathway: L-arginine from L-ornithine and carbamoyl phosphate
Step 2 of 3: argininosuccinate synthase (EC 6.3.4.5). Genes: argG (BJZ21_002094, A0A7Y9E699)
  L-citrulline + L-aspartate + ATP = 2-(N(omega)-L-arginino)succinate + AMP + diphosphate + H(+) [RHEA:10932]
Step 3 of 3: argininosuccinate lyase (EC 4.3.2.1). Genes: argH (BJZ21_002092, A0A7Y9JC83)
  2-(N(omega)-L-arginino)succinate = fumarate + L-arginine [RHEA:24020]

Not placed at a step:
Other members. Genes: argR (BJZ21_002095, A0A7Y9E6P8)
